RNA polymerase - Prescottella defluvii
KEGG pathway pdef03020
Organism: Prescottella defluvii (Prokaryotes > Bacteria > Actinomycetota > Prescottella)
The steps and any description are KEGG's general ones. This genome's genes are matched to them by orthology.
Only part of this genome's gene assignments is listed here.
Class: Genetic Information Processing > Transcription

Genes
- rpoZ (P9209_20330): DNA-directed RNA polymerase subunit omega [K03060; EC 2.7.7.6]
